Glyoxylate and dicarboxylate metabolism - Streptomyces violaceusniger
KEGG pathway svl00630
Organism: Streptomyces violaceusniger (Prokaryotes > Bacteria > Actinomycetota > Streptomyces)
Projected from a reference pathway through KEGG orthologs, so not all of it need apply to this organism.
Class: Metabolism > Carbohydrate metabolism

Propanoyl-CoA metabolism, propanoyl-CoA => succinyl-CoA (module M00741, complete in this genome)
1) Propanoyl-CoA => (S)-Methylmalonyl-CoA. ATP + Propanoyl-CoA + HCO3- <=> ADP + Orthophosphate + (S)-Methylmalonyl-CoA (R01859, EC 6.4.1.3). Catalysed by acetyl-CoA/propionyl-CoA/long-chain acyl-CoA carboxylase, biotin carboxylase, biotin carboxyl carrier protein: Strvi_8532, Strvi_8183; propionyl-CoA/long-chain acyl-CoA carboxylase carboxyl transferase subunit: Strvi_8527; acyl-CoA carboxylase epsilon subunit: Strvi_8528.
2) (S)-Methylmalonyl-CoA => (R)-Methylmalonyl-CoA. (R)-Methylmalonyl-CoA <=> (S)-Methylmalonyl-CoA (R02765, EC 5.1.99.1). Catalysed by methylmalonyl-CoA/ethylmalonyl-CoA epimerase: Strvi_1702.
3) (R)-Methylmalonyl-CoA <=> Succinyl-CoA (R00833, EC 5.4.99.2). Catalysed by methylmalonyl-CoA mutase: Strvi_3770, Strvi_3771; methylmalonyl-CoA mutase, N-terminal domain: Strvi_8608.

Glyoxylate cycle (module M00012, partly present)
1) Acetyl-CoA + Oxaloacetate <=> Citrate. Citrate + CoA <=> Acetyl-CoA + H2O + Oxaloacetate (R00351, EC 2.3.3.1). Catalysed by citrate synthase: Strvi_8029, Strvi_8708.
2) Citrate <=> cis-Aconitate. Citrate <=> cis-Aconitate + H2O (R01325, EC 4.2.1.3). Catalysed by aconitate hydratase: Strvi_2272, Strvi_5925.
3) cis-Aconitate <=> Isocitrate. Isocitrate <=> cis-Aconitate + H2O (R01900, EC 4.2.1.3). Catalysed by aconitate hydratase: Strvi_2272, Strvi_5925.
4) Isocitrate => Glyoxylate. Reaction R00479. No gene is listed for this step.
5) Acetyl-CoA + Glyoxylate <=> (S)-Malate. (S)-Malate + CoA <=> Acetyl-CoA + H2O + Glyoxylate (R00472, EC 2.3.3.9). Catalysed by malate synthase: Strvi_2413.
6) (S)-Malate <=> Oxaloacetate. (S)-Malate + NAD+ <=> Oxaloacetate + NADH + H+ (R00342, EC 1.1.1.37). Catalysed by malate dehydrogenase: Strvi_8642.

Further reactions
  Acetyl-CoA => Acetoacetyl-CoA. 2 Acetyl-CoA <=> CoA + Acetoacetyl-CoA (R00238, EC 2.3.1.9). Catalysed by acetyl-CoA C-acetyltransferase: Strvi_1703, Strvi_3832, Strvi_2825, Strvi_3338, Strvi_7418, Strvi_5751, Strvi_8489.
  (2S)-Ethylmalonyl-CoA <=> (2R)-Ethylmalonyl-CoA (R09979, EC 5.1.99.1). Catalysed by methylmalonyl-CoA/ethylmalonyl-CoA epimerase: Strvi_1702.
  (2R)-Ethylmalonyl-CoA <=> (2S)-Methylsuccinyl-CoA (R09292, EC 5.4.99.63). Catalysed by ethylmalonyl-CoA mutase: Strvi_2500.
  2-Phosphoglycolate => Glycolate. 2-Phosphoglycolate + H2O <=> Glycolate + Orthophosphate (R01334, EC 3.1.3.18). Catalysed by phosphoglycolate phosphatase: Strvi_2683, Strvi_8736, Strvi_5950, Strvi_2774, Strvi_0389.
  Glycolate + Oxygen <=> Glyoxylate + Hydrogen peroxide (R00475, EC 1.1.3.15). Catalysed by glycolate dehydrogenase FAD-linked subunit: Strvi_5456, Strvi_8279.
  Hydrogen peroxide => Oxygen. 2 Hydrogen peroxide <=> Oxygen + 2 H2O (R00009, EC 1.11.1.6). Catalysed by catalase: Strvi_2526, Strvi_1526.
  Glycine => L-Serine. 5,10-Methylenetetrahydrofolate + Glycine + H2O <=> Tetrahydrofolate + L-Serine (R00945, EC 2.1.2.1). Catalysed by glycine hydroxymethyltransferase: Strvi_1818, Strvi_1671, Strvi_8628, Strvi_6097.
  Glycine => Ammonia. Glycine + Tetrahydrofolate + NAD+ <=> 5,10-Methylenetetrahydrofolate + Ammonia + CO2 + NADH + H+ (R01221, EC 1.4.1.27). Catalysed by glycine cleavage system P protein (glycine dehydrogenase): Strvi_5682; dihydrolipoyl dehydrogenase: Strvi_4075, Strvi_7257; glycine cleavage system T protein (aminomethyltransferase): Strvi_1820; glycine cleavage system H protein: Strvi_1819.
  Formate <=> CO2. Formate + NAD+ <=> H+ + CO2 + NADH (R00519, EC 1.17.1.9). Catalysed by formate dehydrogenase: Strvi_5859; formate dehydrogenase major subunit: Strvi_4043; formate dehydrogenase iron-sulfur subunit: Strvi_4042; formate dehydrogenase subunit gamma: Strvi_6723.
  2-Oxoglutarate + Glyoxylate => 2-Hydroxy-3-oxoadipate. 2-Hydroxy-3-oxoadipate + CO2 <=> 2-Oxoglutarate + Glyoxylate (R00474, EC 2.2.1.5). Catalysed by multifunctional 2-oxoglutarate metabolism enzyme: Strvi_1610.
  Glycolate => Glyoxylate. Glycolate + Acceptor <=> Glyoxylate + Reduced acceptor (R00476, EC 1.1.99.14). Catalysed by glycolate dehydrogenase FAD-linked subunit: Strvi_5456, Strvi_8279.
  L-Glutamate => L-Glutamine. ATP + L-Glutamate + Ammonia <=> ADP + Orthophosphate + L-Glutamine (R00253, EC 6.3.1.2). Catalysed by glutamine synthetase: Strvi_3732, Strvi_2893, Strvi_5941, Strvi_7274, Strvi_7324.
  Hydroxypyruvate <=> 2-Hydroxy-3-oxopropanoate (R01394, EC 5.3.1.22). Catalysed by hydroxypyruvate isomerase: Strvi_5317.
  D-Glycerate => 2-Phospho-D-glycerate. D-Glycerate + ATP <=> 2-Phospho-D-glycerate + ADP (R08572, EC 2.7.1.165). Catalysed by glycerate 2-kinase: Strvi_2494.
  Acetate => Acetyl-CoA. ATP + Acetate + CoA <=> AMP + Diphosphate + Acetyl-CoA (R00235, EC 6.2.1.1). Catalysed by acetyl-CoA synthetase: Strvi_2402, Strvi_3976, Strvi_8990.
  4-Hydroxy-2-oxoglutarate <=> Pyruvate + Glyoxylate (R00470, EC 4.1.3.42). Catalysed by 2-dehydro-3-deoxyphosphogluconate aldolase / (4S)-4-hydroxy-2-oxoglutarate aldolase: Strvi_2437, Strvi_2239, Strvi_7383.
  N-Formylderivatives => Formate. 10-Formyltetrahydrofolate + H2O <=> Formate + Tetrahydrofolate (R00944, EC 3.5.1.10). Catalysed by formyltetrahydrofolate deformylase: Strvi_8692.
  meso-Tartaric acid <=> 2-Hydroxy-3-oxosuccinate. meso-Tartaric acid + NAD+ <=> 2-Hydroxy-3-oxosuccinate + NADH + H+ (R02545, EC 1.1.1.93). Catalysed by tartrate dehydrogenase/decarboxylase / D-malate dehydrogenase: Strvi_4858.
  (R,R)-Tartaric acid <=> 2-Hydroxy-3-oxosuccinate. (R,R)-Tartaric acid + NAD+ <=> 2-Hydroxy-3-oxosuccinate + NADH + H+ (R06180, EC 1.1.1.93). Catalysed by tartrate dehydrogenase/decarboxylase / D-malate dehydrogenase: Strvi_4858.

Modules complete in this genome
  Propanoyl-CoA metabolism, propanoyl-CoA => succinyl-CoA (M00741)
  Glycine cleavage system (M00621)
